Pathway: Nitrogen metabolism - Candidatus Vesicomyidisocius calyptogenae
KEGG pathway vok00910
Organism: Candidatus Vesicomyidisocius calyptogenae (Prokaryotes > Bacteria > other Gammaproteobacteria > Vesicomyidisocius)
Derived from the reference map by orthology, which does not show that the pathway is active here.
Class: Metabolism > Energy metabolism

## Dissimilatory nitrate reduction, nitrate => ammonia (module M00530, partly present)
(1) Nitrate => Nitrite. Nitrite + Acceptor + H2O <=> Nitrate + Reduced acceptor (R00798, EC 1.7.99.-). Catalysed by nitrate reductase / nitrite oxidoreductase, alpha subunit: narG (COSY_0649); nitrate reductase / nitrite oxidoreductase, beta subunit: narH (COSY_0648); nitrate reductase gamma subunit: narI (COSY_0646). Alternatively: Nitrate + Hydroquinone <=> Nitrite + Quinone + H2O (R09497, EC 1.7.5.1). Catalysed by nitrate reductase / nitrite oxidoreductase, alpha subunit: narG; nitrate reductase / nitrite oxidoreductase, beta subunit: narH; nitrate reductase gamma subunit: narI.
(2) Nitrite => Ammonia. Reaction R00787 or R05712. No gene is listed for this step.

## Further reactions
* Ammonia => L-Glutamine. ATP + L-Glutamate + Ammonia <=> ADP + Orthophosphate + L-Glutamine (R00253, EC 6.3.1.2). Catalysed by glutamine synthetase: glnA (COSY_0458).
* L-Glutamate <=> Ammonia. L-Glutamate + NADP+ + H2O <=> 2-Oxoglutarate + Ammonia + NADPH + H+ (R00248, EC 1.4.1.13). Catalysed by glutamate synthase (NADPH) large chain: gltB (COSY_0919); glutamate synthase (NADPH) small chain: gltD (COSY_0796).
* L-Glutamine => L-Glutamate. 2 L-Glutamate + NADP+ <=> L-Glutamine + 2-Oxoglutarate + NADPH + H+ (R00114, EC 1.4.1.13). Catalysed by glutamate synthase (NADPH) large chain: gltB; glutamate synthase (NADPH) small chain: gltD.
* CO2 => HCO3-. HCO3- + H+ <=> CO2 + H2O (R10092, EC 4.2.1.1). Catalysed by carbonic anhydrase: cynT (COSY_0883).

## Other genes on the map
* COSY_0637: nitrate transporter [K02575]
